Myo-inositol degradation into acetyl-CoA in Clostridium estertheticum

Class: Polyol metabolism. Proteins placed by automatic annotation (unreviewed entries).

Sub-pathway: acetyl-CoA from myo-inositol
Step 2 of 7: myo-inosose-2 dehydratase (EC 4.2.1.44). Genes: iolE (A7L45_09140, A0A1J0GFS5)
  scyllo-inosose = 3D-3,5/4-trihydroxycyclohexane-1,2-dione + H2O [RHEA:14065]
Step 3 of 7: 3D-(3,5/4)-trihydroxycyclohexane-1,2-dione acylhydrolase (decyclizing) (EC 3.7.1.22). Genes: iolD (A7L45_09130, A0A1J0GGX2)
  3D-3,5/4-trihydroxycyclohexane-1,2-dione + H2O = 5-deoxy-D-glucuronate + H(+) [RHEA:25836]
Step 5 of 7: 5-dehydro-2-deoxygluconokinase (EC 2.7.1.92). Genes: iolC (A7L45_09120, A0A1J0GH33)
  5-dehydro-2-deoxy-D-gluconate + ATP = 6-phospho-5-dehydro-2-deoxy-D-gluconate + ADP + H(+) [RHEA:13497]
